# Styrene degradation - Pseudoalteromonas tetraodonis
KEGG pathway ptd00643
Organism: Pseudoalteromonas tetraodonis (Prokaryotes > Bacteria > other Gammaproteobacteria > Pseudoalteromonas)
Derived from the reference map by orthology, which does not show that the pathway is active here.
Class: Metabolism > Xenobiotics biodegradation and metabolism

[Reactions]
  Homogentisate => 4-Maleylacetoacetate. Homogentisate + Oxygen <=> 4-Maleylacetoacetate (R02519, EC 1.13.11.5). Catalysed by homogentisate 1,2-dioxygenase: hmgA (PTET_b0508).
  4-Maleylacetoacetate <=> 4-Fumarylacetoacetate (R03181, EC 5.2.1.2). Catalysed by maleylacetoacetate isomerase: nagL (PTET_b0507).
  4-Fumarylacetoacetate => Fumarate + Acetoacetate. Acetoacetate + Fumarate <=> 4-Fumarylacetoacetate + H2O (R01364, EC 3.7.1.2). Catalysed by fumarylacetoacetase: fahA (PTET_a1098).
  Acrylamide => Acrylic acid. Acrylic acid + Ammonia <=> Acrylamide + H2O (R05551, EC 3.5.1.4). Catalysed by amidase: gatA (PTET_b0607).
  2-Phenylacetamide => Phenylacetic acid. 2-Phenylacetamide + H2O <=> Phenylacetic acid + Ammonia (R02540, EC 3.5.1.4). Catalysed by amidase: gatA.
